Succinyl-CoA degradation in Strix occidentalis caurina

Class: Ketone metabolism. Proteins placed by automatic annotation (unreviewed entries).

Sub-pathway: acetoacetyl-CoA from succinyl-CoA
Step 1 of 1: 3-oxoacid CoA-transferase (EC 2.8.3.5). Genes: ENSSOCG00000003449.1 (A0A8D0ETQ3)
  a 3-oxo acid + succinyl-CoA = a 3-oxoacyl-CoA + succinate [RHEA:24564]
